Organism: Advenella kashmirensis WT001, genome GCF_000219915.2 (Betaproteobacteria); 16 of 25 orthologous groups of one pathway present.

- TssA, Type VI secretion system cap component TssA/VasJ/EvfE, contains ImpA_N domain (COG3515): TKWG_RS19030 (WP_014752398.1, 349 aa)
- TssB, Type VI secretion system sheath component TssB/VipA/Hcp2 (COG3516): TKWG_RS19025 (WP_041709659.1, 188 aa)
- TssC, Type VI secretion system sheath component TssC/VipB (COG3517): TKWG_RS19020 (WP_014752396.1, 498 aa)
- TssD, Type VI secretion system tube protein TssD/Hcp (COG3157): TKWG_RS19015 (WP_014752395.1, 161 aa)
- TssE, Type VI secretion system baseplate component TssE (COG3518): TKWG_RS19005 (WP_014752393.1, 184 aa)
- TssG, Type VI secretion system baseplate component TssG (COG3520): TKWG_RS03405 (WP_014749482.1, 344 aa)
- TssI, Type VI secretion system spike component VgrG/TssI (COG3501): TKWG_RS01415 (WP_014749106.1, 784 aa), TKWG_RS01425 (WP_014749108.1, 788 aa), TKWG_RS01445 (WP_050981495.1, 583 aa), TKWG_RS05400 (WP_148274480.1, 806 aa), TKWG_RS17340 (WP_014752081.1, 552 aa), TKWG_RS17645 (WP_014752141.1, 662 aa), TKWG_RS26170 (WP_264300319.1, 546 aa), TKWG_RS26175 (WP_050981650.1, 231 aa)
- TssJ, Type VI secretion system outer membrane lipoprotein TssJ/VasD/EvfM/SciN (COG3521): TKWG_RS03430 (WP_014749485.1, 175 aa)
- TssL, Type VI secretion system membrane component TssL/VasF/DotU (COG3455): TKWG_RS03440 (WP_050981699.1, 419 aa)
- TssM, Type VI secretion system membrane component TssM/ImcF/VasK (COG3523): TKWG_RS03445 (WP_264300270.1, 761 aa)
- Fha1, Type VI secretion system component, contains N-terminal FHA domain (COG3456): TKWG_RS03420 (WP_014749483.1, 358 aa)
- PAAR, Type VI secretion system tip component, contains N-terminal Pro-Ala-Ala-Arg (PAAR) domain (COG4104): TKWG_RS22775 (WP_014751995.1, 87 aa)
- TagF, Type VI secretion system regulator TagF/ImpM/SciT (COG3913): TKWG_RS03450 (WP_014749487.1, 247 aa)
- TagJ, Type VI secretion system component TagJ/ImpE (COG4455): TKWG_RS19010 (WP_014752394.1, 273 aa)
- Tai4, Type VI secretion system amidase immunity protein Tai4 (COG6045): TKWG_RS18310 (WP_014752258.1, 146 aa)
- Tae4, Type VI secretion system amidase effector protein Tae4 (COG6044): TKWG_RS18305 (WP_014752257.1, 164 aa)
Not found in this genome: TssF (COG3519), TssK (COG3522), TssN (COG6047), TssO (COG6048), TagO (COG6040), Tsi6 (COG6042), Tsi6 (COG6043), TsiV (COG6046), VasL (COG6041)

Pathway or system: Type VI secretion system.
